MapMan bin: Chromatin organisation > post-translational histone modification > histone phosphorylation > protein kinase (AURORA)
Species: Actinidia chinensis
Database: MapMan bin assignment (PLAZA 5.0)
Identifier: 12.3.5.1
Parent bin: Chromatin organisation > post-translational histone modification > histone phosphorylation

Genes assigned to this bin (4):
Actinidia01215, Actinidia12274, Actinidia14691, Actinidia18209
